D-myo-inositol (1,4,5)-trisphosphate degradation

Organism: Zea mays CML52
Source: MaizeGDB_E2P2_CML52 E2P2 pathway table (computationally predicted pathway/genome database)

Reaction steps:
1. H2O + D-myo-inositol (1,4,5)-trisphosphate => D-myo-inositol (1,4)-bisphosphate + phosphate (EC 3.1.3.56; 3.1.3.56-RXN)
   enzyme: inositol-polyphosphate 5-phosphatase, encoded by Zm00019ab071540, Zm00019ab099400, Zm00019ab277400, Zm00019ab282010, Zm00019ab294910, Zm00019ab305800, Zm00019ab444430
2. D-myo-inositol (1,4)-bisphosphate + H2O => phosphate + 1D-myo-inositol 4-monophosphate (EC 3.1.3.57; 3.1.3.57-RXN)
   enzyme: inositol-1,4-bisphosphate 1-phosphatase, encoded by Zm00019ab312240
3. 1D-myo-inositol 4-monophosphate + H2O => myo-inositol + phosphate (EC 3.1.3.25; RXN-10952)
   enzyme: inositol-phosphate phosphatase, encoded by Zm00019ab048270, Zm00019ab197430, Zm00019ab321140

Genes (11): Zm00019ab071540, Zm00019ab099400, Zm00019ab277400, Zm00019ab282010, Zm00019ab294910, Zm00019ab305800, Zm00019ab444430, Zm00019ab312240, Zm00019ab048270, Zm00019ab197430, Zm00019ab321140

Identifier: PWY-6363
Pathway class: Cyclitol Degradation
Linked pathways: myo-inositol -> 3-phosphoinositide biosynthesis -> D-myo-inositol (1,4,5)-trisphosphate biosynthesis; D-myo-inositol (1,4,5)-trisphosphate -> D-myo-inositol (1,4,5)-trisphosphate biosynthesis
Evidence in the reference record: computational

Summary (from the reference record of this pathway):
Summary from MetaCyc: D-myo-inositol (1,4,5)-trisphosphate is a secondary messenger molecule used in signal transduction and lipid signaling in eukaryotic cells. It mediates the biological response of a large number of hormones and neurotransmitters in target cells by regulating calcium release from intracellular stores. D-myo-inositol (1,4,5)-trisphosphate is synthesized by hydrolysis of phosphatidylinositol 4,5-bisphosphate (PIP2), a phospholipid that is located in the plasma membrane, by the action of phospholipase C, as described in D-myo-inositol (1,4,5)-trisphosphate biosynthesis. Once formed, the levels of D-myo-inositol (1,4,5)-trisphosphate are tightly regulated by two mechanisms. In the first mechanism, which is described in this pathway, the compound is dephosphorylated in three successive steps, via D-myo-inositol (1,4)-bisphosphate and 1D-myo-inositol 4-monophosphate [PMID 6285891, 6095097], providing myo-inositol that can be recycled to the plasma membrane as posphatidylinositol. In the second mechanism, D-myo-inositol (1,4,5)-trisphosphate is phosphorylated further to generate additional phosphoinositol compounds, many of which play key roles in various cellular processes (see D-myo-inositol (1,3,4)-trisphosphate biosynthesis).
